Solyc05g009720.2 targets
Solanum lycopersicum, PlantRegMap

Method: promoter scan with the factor's binding motif, no further support

Genes with the motif in their promoter (235):
ABCB9, AGO4D, AOS3, ARG1, CycB2, GDI1, GGH3, GGPS, Mi-1C, Mi-1F, Mi-1G, OSC1, psbS, Solyc00g112810.1, Solyc00g217960.1, Solyc01g005360.2, Solyc01g005730.2, Solyc01g005870.1, Solyc01g006730.2, Solyc01g006850.1, Solyc01g007010.2, Solyc01g007030.2, Solyc01g007040.2, Solyc01g008890.2, Solyc01g014610.1,
Solyc01g044380.1, Solyc01g045570.1, Solyc01g057120.1, Solyc01g057450.1, Solyc01g060100.2, Solyc01g060190.1, Solyc01g065670.1, Solyc01g066040.2, Solyc01g066160.1, Solyc01g066670.1, Solyc01g067080.2, Solyc01g079900.1, Solyc01g091070.2, Solyc01g091550.2, Solyc01g095760.2, Solyc01g097040.2, Solyc01g098090.2, Solyc01g098660.2, Solyc01g099890.2, Solyc01g108920.2, Solyc01g109600.2, Solyc01g110070.1, Solyc01g110500.2, Solyc02g014760.1, Solyc02g032520.1,
Solyc02g036390.1, Solyc02g037540.1, Solyc02g062850.1, Solyc02g068360.2, Solyc02g069790.2, Solyc02g078010.2, Solyc02g078240.2, Solyc02g078410.1, Solyc02g078490.2, Solyc02g082240.1, Solyc02g088440.1, Solyc02g089560.2, Solyc02g091020.1, Solyc02g091240.1, Solyc02g091570.1, Solyc02g091800.2, Solyc02g091860.2, Solyc02g092170.1, Solyc02g093540.2, Solyc03g006250.2, Solyc03g031680.2, Solyc03g044440.1, Solyc03g044540.1, Solyc03g052980.2, Solyc03g058200.1,
Solyc03g058670.1, Solyc03g058850.1, Solyc03g063010.1, Solyc03g078670.1, Solyc03g078820.1, Solyc03g093560.1, Solyc03g096940.2, Solyc03g097600.2, Solyc03g098250.2, Solyc03g098450.2, Solyc03g113110.1, Solyc03g114400.2, Solyc03g117590.2, Solyc03g121720.2, Solyc03g122140.2, Solyc03g122150.2, Solyc04g005690.2, Solyc04g007020.2, Solyc04g008450.2, Solyc04g009310.2, Solyc04g011460.1, Solyc04g011890.1, Solyc04g016340.1, Solyc04g024480.1, Solyc04g024830.1,
Solyc04g028600.1, Solyc04g049750.2, Solyc04g050300.1, Solyc04g053060.2, Solyc04g074120.2, Solyc04g076620.2, Solyc04g077730.1, Solyc04g082380.2, Solyc05g005910.2, Solyc05g006100.2, Solyc05g006180.2, Solyc05g007610.2, Solyc05g007700.1, Solyc05g007730.2, Solyc05g008010.2, Solyc05g008660.1, Solyc05g008810.2, Solyc05g009670.2, Solyc05g010400.2, Solyc05g014070.1, Solyc05g015610.2, Solyc05g016450.1, Solyc05g018550.2, Solyc05g021190.1, Solyc05g024190.2,
Solyc05g042120.2, Solyc05g046050.1, Solyc05g050050.1, Solyc05g050520.2, Solyc05g055690.1, Solyc05g056070.2, Solyc06g008560.1, Solyc06g009230.1, Solyc06g010240.1, Solyc06g011400.2, Solyc06g016830.1, Solyc06g034330.2, Solyc06g035520.2, Solyc06g043280.1, Solyc06g054040.1, Solyc06g054430.1, Solyc06g069170.2, Solyc06g074400.2, Solyc06g074690.2, Solyc06g075120.1, Solyc06g075500.2, Solyc06g082920.2, Solyc07g005770.2, Solyc07g006060.2, Solyc07g007340.2,
Solyc07g008000.2, Solyc07g017380.1, Solyc07g017750.2, Solyc07g018100.2, Solyc07g018150.1, Solyc07g039420.1, Solyc07g044760.2, Solyc07g066350.1, Solyc08g013710.2, Solyc08g014460.1, Solyc08g016350.1, Solyc08g029160.1, Solyc08g047970.1, Solyc08g061310.1, Solyc08g067450.1, Solyc08g068930.2, Solyc08g074400.1, Solyc08g076330.1, Solyc08g079530.2, Solyc08g080410.2, Solyc08g081950.2, Solyc08g082070.2, Solyc08g082480.2, Solyc09g008380.2, Solyc09g009380.2,
Solyc09g010420.2, Solyc09g015720.1, Solyc09g020070.1, Solyc09g055900.2, Solyc09g059250.1, Solyc09g061240.1, Solyc09g064630.2, Solyc09g074490.2, Solyc09g074850.2, Solyc09g075790.2, Solyc09g092090.2, Solyc10g005130.2, Solyc10g007880.2, Solyc10g008030.2, Solyc10g008280.2, Solyc10g012150.1, Solyc10g025510.1, Solyc10g045250.1, Solyc10g045260.1, Solyc10g047320.1, Solyc10g047910.1, Solyc10g050750.1, Solyc10g074480.1, Solyc10g080070.1, Solyc10g080400.1,
Solyc11g005400.1, Solyc11g006500.1, Solyc11g008720.1, Solyc11g008780.1, Solyc11g012690.1, Solyc11g012820.1, Solyc11g017210.1, Solyc11g017430.1, Solyc11g042810.1, Solyc11g045200.1, Solyc11g062000.1, Solyc11g062090.1, Solyc11g065260.1, Solyc11g072740.1, Solyc12g006020.1, Solyc12g009210.1, Solyc12g009640.1, Solyc12g010230.1, Solyc12g010480.1, Solyc12g017800.1, Solyc12g018990.1, Solyc12g021220.1, Solyc12g026430.1, Solyc12g035400.1, Solyc12g035670.1,
Solyc12g038400.1, Solyc12g040730.1, Solyc12g042260.1, Solyc12g043000.1, Solyc12g056670.1, Solyc12g087960.1, Solyc12g094390.1, Solyc12g096060.1, Solyc12g096870.1, TMT2
